One subsystem of AGORA2 Bacteroides clarus ERR2230074, a genome-scale metabolic model of Bacteroides clarus ERR2230074, version 2.01: 13 reactions and 8 genes.

- Glyceraldehyde 3-phosphate + proton + Pyruvate => Carbon dioxide + 1-deoxy-D-xylulose 5-phosphate in the cytosol. 1-deoxy-D-xylulose 5-phosphate synthase (EC 4.1.3.37), encoded by ERR2230074.contigs.RAST.CDS.384 or ERR2230074.contigs.RAST.CDS.895.
- 1-deoxy-D-xylulose 5-phosphate + proton + Nicotinamide adenine dinucleotide phosphate - reduced <=> 2-C-methyl-D-erythritol 4-phosphate + Nicotinamide adenine dinucleotide phosphate in the cytosol. 1-deoxy-D-xylulose reductoisomerase, reversible (EC 1.1.1.267), encoded by ERR2230074.contigs.RAST.CDS.1430.
- 2-C-methyl-D-erythritol 4-phosphate + CTP + proton => 4-(cytidine 5-diphospho)-2-C-methyl-D-erythritol + Diphosphate in the cytosol. 2-C-methyl-D-erythritol 4-phosphate cytidylyltransferase (EC 2.7.7.60), encoded by ERR2230074.contigs.RAST.CDS.3124.
- 4-(cytidine 5-diphospho)-2-C-methyl-D-erythritol + ATP => 2-phospho-4-(cytidine 5-diphospho)-2-C-methyl-D-erythritol + ADP + proton in the cytosol. 4-(cytidine 5-diphospho)-2-C-methyl-D-erythritol kinase (EC 2.7.1.148), encoded by ERR2230074.contigs.RAST.CDS.2693.
- 2-phospho-4-(cytidine 5-diphospho)-2-C-methyl-D-erythritol => 2-C-methyl-D-erythritol 2,4-cyclodiphosphate + CMP in the cytosol. 2-C-methyl-D-erythritol 2,4-cyclodiphosphate synthase (EC 4.6.1.12), encoded by ERR2230074.contigs.RAST.CDS.3175.
- 2-C-methyl-D-erythritol 2,4-cyclodiphosphate + Nicotinamide adenine dinucleotide - reduced => 1-hydroxy-2-methyl-2-(E)-butenyl 4-diphosphate + Water + Nicotinamide adenine dinucleotide in the cytosol. 2C-methyl-D-erythritol 2,4 cyclodiphosphate dehydratase (EC 1.17.7.1), encoded by ERR2230074.contigs.RAST.CDS.1767.
- 1-hydroxy-2-methyl-2-(E)-butenyl 4-diphosphate + proton + Nicotinamide adenine dinucleotide - reduced => Dimethylallyl diphosphate + Water + Nicotinamide adenine dinucleotide in the cytosol. 1-hydroxy-2-methyl-2-(E)-butenyl 4-diphosphate reductase (dmpp) (EC 1.17.1.2), encoded by ERR2230074.contigs.RAST.CDS.1373.
- 1-hydroxy-2-methyl-2-(E)-butenyl 4-diphosphate + proton + Nicotinamide adenine dinucleotide phosphate - reduced <=> Dimethylallyl diphosphate + Water + Nicotinamide adenine dinucleotide phosphate in the cytosol. 4-hydroxy-3-methylbut-2-enyl diphosphate reductase (NADP), reversible (EC 1.17.1.2), encoded by ERR2230074.contigs.RAST.CDS.1373.
- 1-hydroxy-2-methyl-2-(E)-butenyl 4-diphosphate + proton + Nicotinamide adenine dinucleotide - reduced => Water + Isopentenyl diphosphate + Nicotinamide adenine dinucleotide in the cytosol. 1-hydroxy-2-methyl-2-(E)-butenyl 4-diphosphate reductase (ipdp) (EC 1.17.1.2), encoded by ERR2230074.contigs.RAST.CDS.1373.
- all-trans-Heptaprenyl diphosphate + Isopentenyl diphosphate => all-trans-Octaprenyl diphosphate + Diphosphate in the cytosol. all-trans-Heptaprenyltransferase (EC 2.5.1.90), no gene assigned.
- all-trans-Hexaprenyl diphosphate + Isopentenyl diphosphate => all-trans-Heptaprenyl diphosphate + Diphosphate in the cytosol. trans-hexaprenyltranstransferase (EC 2.5.1.30), no gene assigned.
- Farnesyl diphosphate + 3 Isopentenyl diphosphate => all-trans-Hexaprenyl diphosphate + 3 Diphosphate in the cytosol. Hexaprenyl-pyrophosphate-synthase (EC 2.5.1.83), no gene assigned.
- 1-hydroxy-2-methyl-2-(E)-butenyl 4-diphosphate + proton + Nicotinamide adenine dinucleotide phosphate - reduced => Water + Isopentenyl diphosphate + Nicotinamide adenine dinucleotide phosphate in the cytosol. isopentenyl-diphosphateNAD(P)+ oxidoreductase (EC 1.17.1.2), encoded by ERR2230074.contigs.RAST.CDS.1373.

Genes: ERR2230074.contigs.RAST.CDS.2693, ERR2230074.contigs.RAST.CDS.1373, ERR2230074.contigs.RAST.CDS.1430, ERR2230074.contigs.RAST.CDS.384, ERR2230074.contigs.RAST.CDS.895, ERR2230074.contigs.RAST.CDS.1767, ERR2230074.contigs.RAST.CDS.3175, ERR2230074.contigs.RAST.CDS.3124

Subsystem: Terpenoid backbone biosynthesis